2-deoxy-D-ribose 1-phosphate degradation in Nostoc edaphicum CCNP1411

Class: Carbohydrate degradation. Proteins placed by automatic annotation (unreviewed entries).

Sub-pathway: D-glyceraldehyde 3-phosphate and acetaldehyde from 2-deoxy-alpha-D-ribose 1-phosphate
Step 2 of 2: deoxyribose-phosphate aldolase (EC 4.1.2.4). Genes: deoC (HUN01_26635, A0A7D7R7H8)
  2-deoxy-D-ribose 5-phosphate = D-glyceraldehyde 3-phosphate + acetaldehyde [RHEA:12821]
